A KEGG organism pathway
Organism: Methanococcus aeolicus (Prokaryotes > Archaea > Methanobacteriota > Methanococcus)
Derived from the reference map by orthology, which does not show that the pathway is active here.
Only part of this genome's gene assignments is listed here.

Reactions
- L-Leucine <=> 4-Methyl-2-oxopentanoate. L-Leucine + 2-Oxoglutarate <=> 4-Methyl-2-oxopentanoate + L-Glutamate (R01090, EC 2.6.1.42). Catalysed by branched-chain amino acid aminotransferase: Maeo_1195.
- Enzyme N6-(dihydrolipoyl)lysine => Enzyme N6-(lipoyl)lysine. Enzyme N6-(dihydrolipoyl)lysine + NAD+ <=> Enzyme N6-(lipoyl)lysine + NADH + H+ (R07618, EC 1.8.1.4). Catalysed by dihydrolipoyl dehydrogenase: Maeo_1088.
- Acetyl-CoA <=> Acetoacetyl-CoA. 2 Acetyl-CoA <=> CoA + Acetoacetyl-CoA (R00238, EC 2.3.1.9). Catalysed by acetyl-CoA C-acetyltransferase: Maeo_0021.
- Acetyl-CoA + Acetoacetyl-CoA => (S)-3-Hydroxy-3-methylglutaryl-CoA. (S)-3-Hydroxy-3-methylglutaryl-CoA + CoA <=> Acetyl-CoA + H2O + Acetoacetyl-CoA (R01978, EC 2.3.3.10). Catalysed by hydroxymethylglutaryl-CoA synthase: Maeo_0020.
- L-Valine <=> 3-Methyl-2-oxobutanoic acid. L-Valine + 2-Oxoglutarate <=> 3-Methyl-2-oxobutanoic acid + L-Glutamate (R01214, EC 2.6.1.42). Catalysed by branched-chain amino acid aminotransferase: Maeo_1195.
- L-Isoleucine <=> (S)-3-Methyl-2-oxopentanoic acid. L-Isoleucine + 2-Oxoglutarate <=> (S)-3-Methyl-2-oxopentanoic acid + L-Glutamate (R02199, EC 2.6.1.42). Catalysed by branched-chain amino acid aminotransferase: Maeo_1195.

The pathway described above: Valine, leucine and isoleucine degradation - Methanococcus aeolicus
KEGG pathway mae00280
Class: Metabolism > Amino acid metabolism
